1,4-dihydroxy-2-naphthoate biosynthesis in Halococcus hamelinensis 100A6

Class: Quinol/quinone metabolism. Proteins placed by automatic annotation (unreviewed entries).

Sub-pathway: 1,4-dihydroxy-2-naphthoate from chorismate
Step 2 of 7: 2-succinyl-5-enolpyruvyl-6-hydroxy-3-cyclohexene-1-carboxylic-acid synthase (EC 2.2.1.9). Genes: menD (C447_15886, M0LSX3)
  isochorismate + 2-oxoglutarate + H(+) = 5-enolpyruvoyl-6-hydroxy-2-succinyl-cyclohex-3-ene-1-carboxylate + CO2 [RHEA:25593]
Step 4 of 7: o-succinylbenzoate synthase (EC 4.2.1.113). Genes: menC (C447_11880, M0LZW5)
  (1R,6R)-6-hydroxy-2-succinyl-cyclohexa-2,4-diene-1-carboxylate = 2-succinylbenzoate + H2O [RHEA:10196]
Step 6 of 7: 1,4-dihydroxy-2-naphthoyl-CoA synthase (EC 4.1.3.36). Genes: menB (C447_15861, M0LSW8)
  2-succinylbenzoyl-CoA + H(+) = 1,4-dihydroxy-2-naphthoyl-CoA + H2O [RHEA:26562]
